One subsystem of Gut microbiome atlas model msp_0930, a genome-scale metabolic model of unclassified Lachnospiraceae (metagenomic species pangenome msp_0930): 17 reactions.
The model file names no subsystems; reactions are grouped by the subsystem or pathway that their identifiers have in BiGG, VMH, KEGG or MetaCyc, so a group may be only a fragment of its pathway.

1. D-Glucosamine 1-phosphate 1,6-phosphomutase, EC 5.4.2.10, 5.4.2.2
   D-Glucosamine1-phosphate <-> D-Glucosamine phosphate  (cytosol)

2. D-Glucosamine-6-phosphate ketol-isomerase(deaminating), EC 3.5.99.6
   H2O + D-Glucosamine phosphate <-> NH3 + D-fructose-6-phosphate  (cytosol)

3. N-Acetylneuraminate 9-phosphate pyruvate-lyase, EC 2.5.1.56, 2.5.1.57
   H2O + Phosphoenolpyruvate + N-Acetylmannosamine 6-phosphate -> Phosphate + H+ + N-Acetylneuraminate 9-phosphate  (cytosol)

4. Acetyl-CoA:D-glucosamine-1-phosphate N-acetyltransferase, EC 2.3.1.157, 2.3.1.4
   Acetyl-CoA + D-Glucosamine1-phosphate -> CoA + H+ + N-Acetyl-D-glucosamine1-phosphate  (cytosol)

5. UTP:N-acetyl-alpha-D-glucosamine-1-phosphate uridylyltransferase, EC 2.7.7.23
   UTP + N-Acetyl-D-glucosamine1-phosphate <-> PPi + UDP-N-acetylglucosamine  (cytosol)

6. UDP-N-acetyl-D-glucosamine 2-epimerase, EC 5.1.3.14
   UDP-N-acetylglucosamine <-> UDP-N-acetyl-D-mannosamine  (cytosol)

7. rxn01953, EC 3.1.4.-, 5.1.3.14
   H2O + UDP-N-acetyl-D-mannosamine -> UDP + N-Acetyl-D-mannosamine  (cytosol)

8. N-Acetylneuraminate pyruvate-lyase (pyruvate-phosphorylating), EC 2.5.1.56, 4.1.3.19
   H2O + Phosphoenolpyruvate + N-Acetyl-D-mannosamine -> Phosphate + H+ + Neu5Ac  (cytosol)

9. N-Acetylneuraminate pyruvate-lyase, EC 4.1.3.3
   Neu5Ac <-> Pyruvate + N-Acetyl-D-mannosamine  (cytosol)

10. UDP-N-acetyl-D-mannosamine:NAD+ 1-oxidoreductase, EC 1.1.1.-
   H2O + 2 NAD + UDP-N-acetyl-D-mannosamine -> 2 NADH + 3 H+ + UDP-N-acetyl-D-mannosaminouronate  (cytosol)

11. Phosphoenolpyruvate:UDP-N-acetyl-D-glucosamine, EC 2.5.1.7
   UDP-N-acetylglucosamine + Phosphoenolpyruvate <-> Phosphate + H+ + UDP-N-acetylglucosamine enolpyruvate  (cytosol)

12. UDP-N-acetylmuramate:NADP+ oxidoreductase, EC 1.1.1.158
   NADH + H+ + UDP-N-acetylglucosamine enolpyruvate -> NAD + UDP-MurNAc  (cytosol)

13. UDP-N-acetylmuramate:NADP+ oxidoreductase, EC 1.1.1.158
   NADPH + H+ + UDP-N-acetylglucosamine enolpyruvate -> NADP + UDP-MurNAc  (cytosol)

14. Protein-N(pai)-phosphohistidine:sugar N(pai)-phosphotransferase, EC 2.7.1.69
   H+ + N-Acetyl-D-glucosamine + Protein N-pros-phosphohistidine -> N-Acetyl-D-glucosamine 6-phosphate + Protein histidine  (cytosol)

15. N-Acetyl-D-glucosamine-6-phosphate amidohydrolase, EC 3.5.1.25
   H2O + N-Acetyl-D-glucosamine 6-phosphate -> Acetate + D-Glucosamine phosphate  (cytosol)

16. Protein-N(pai)-phosphohistidine:sugar N(pai)-phosphotransferase, EC 2.7.1.69
   N-Acetylmuramate + Protein N-pros-phosphohistidine <-> Protein histidine + MurNAc 6-phosphate  (cytosol)

17. rxn07476, EC 2.7.8.-
   Undecaprenylphosphate + UDP-L-Ara4FN <-> UDP + Undecaprenyl phosphate alpha-L-Ara4FN  (cytosol)

Subsystem: Amino sugar and nucleotide sugar metabolism